Organism: Epichloe festucae Fl1. Proteins placed by automatic annotation (unreviewed entries).

Member: UDP-N-acetylglucosamine--dolichyl-phosphate N-acetylglucosaminephosphotransferase (EC 2.7.8.15). Genes: C2857_000425 (A0A7U3SMU0)
  a di-trans,poly-cis-dolichyl phosphate + UDP-N-acetyl-alpha-D-glucosamine = an N-acetyl-alpha-D-glucosaminyl-diphospho-di-trans,poly-cis-dolichol + UMP [RHEA:13289]
Member: dolichyl-phosphate-mannose--protein mannosyltransferase (EC 2.4.1.109). Genes: C2857_001032 (A0A7S9KJU9), C2857_004000 (A0A7S9KV54)
  a di-trans,poly-cis-dolichyl beta-D-mannosyl phosphate + L-seryl-[protein] = 3-O-(alpha-D-mannosyl)-L-seryl-[protein] + a di-trans,poly-cis-dolichyl phosphate + H(+) [RHEA:17377]
  a di-trans,poly-cis-dolichyl beta-D-mannosyl phosphate + L-threonyl-[protein] = 3-O-(alpha-D-mannosyl)-L-threonyl-[protein] + a di-trans,poly-cis-dolichyl phosphate + H(+) [RHEA:53396]
Member: dolichyl-phosphate beta-D-mannosyltransferase (EC 2.4.1.83). Genes: DPM1 (C2857_000308, A0A7S9PV44)
  a di-trans,poly-cis-dolichyl phosphate + GDP-alpha-D-mannose = a di-trans,poly-cis-dolichyl beta-D-mannosyl phosphate + GDP [RHEA:21184]
Member: dolichyl-diphosphooligosaccharide--protein glycotransferase (EC 2.4.99.18). Genes: STT3 (C2857_004241, A0A7S9KS96)
  a di-trans,poly-cis-dolichyl diphosphooligosaccharide + L-asparaginyl-[protein] = N(4)-(oligosaccharide-(1->4)-N-acetyl-beta-D-glucosaminyl-(1->4)-N-acetyl-beta-D-glucosaminyl)-L-asparaginyl-[protein] + a di-trans,poly-cis-dolichyl diphosphate + H(+) [RHEA:22980]
Member: GDP-Man:Man2GlcNAc2-PP-dolichol alpha-1,6-mannosyltransferase (EC 2.4.1.257); GDP-Man:Man1GlcNAc2-PP-dolichol alpha-1,3-mannosyltransferase (EC 2.4.1.132). Genes: ALG2 (C2857_006629, A0A7S9KQ69)
  an alpha-D-Man-(1->3)-beta-D-Man-(1->4)-beta-D-GlcNAc-(1->4)-alpha-D-GlcNAc-diphospho-di-trans,poly-cis-dolichol + GDP-alpha-D-mannose = an alpha-D-Man-(1->3)-[alpha-D-Man-(1->6)]-beta-D-Man-(1->4)-beta-D-GlcNAc-(1->4)-alpha-D-GlcNAc-diphospho-di-trans,poly-cis-dolichol + GDP + H(+) [RHEA:29519]
  a beta-D-Man-(1->4)-beta-D-GlcNAc-(1->4)-alpha-D-GlcNAc-diphospho-di-trans,poly-cis-dolichol + GDP-alpha-D-mannose = an alpha-D-Man-(1->3)-beta-D-Man-(1->4)-beta-D-GlcNAc-(1->4)-alpha-D-GlcNAc-diphospho-di-trans,poly-cis-dolichol + GDP + H(+) [RHEA:29515]
Member: dolichyl-P-Man:Man5GlcNAc2-PP-dolichol alpha-1,3-mannosyltransferase (EC 2.4.1.258). Genes: ALG3 (C2857_006605, A0A7S9KM39)
  an alpha-D-Man-(1->2)-alpha-D-Man-(1->2)-alpha-D-Man-(1->3)-[alpha-D-Man-(1->6)]-beta-D-Man-(1->4)-beta-D-GlcNAc-(1->4)-alpha-D-GlcNAc-diphospho-di-trans,poly-cis-dolichol + a di-trans,poly-cis-dolichyl beta-D-mannosyl phosphate = an alpha-D-Man-(1->2)-alpha-D-Man-(1->2)-alpha-D-Man-(1->3)-[alpha-D-Man-(1->3)-alpha-D-Man-(1->6)]-beta-D-Man-(1->4)-beta-D-GlcNAc-(1->4)-alpha-D-GlcNAc-diphospho-di-trans,poly-cis-dolichol + a di-trans,poly-cis-dolichyl phosphate + H(+) [RHEA:29527]
Member: dolichyl-P-Man:Man7GlcNAc2-PP-dolichol alpha-1,6-mannosyltransferase (EC 2.4.1.260). Genes: C2857_003762 (A0A7S9KS77)
  an alpha-D-Man-(1->2)-alpha-D-Man-(1->2)-alpha-D-Man-(1->3)-[alpha-D-Man-(1->2)-alpha-D-Man-(1->3)-alpha-D-Man-(1->6)]-beta-D-Man-(1->4)-beta-D-GlcNAc-(1->4)-alpha-D-GlcNAc-diphospho-di-trans,poly-cis-dolichol + a di-trans,poly-cis-dolichyl beta-D-mannosyl phosphate = an alpha-D-Man-(1->2)-alpha-D-Man-(1->2)-alpha-D-Man-(1->3)-[alpha-D-Man-(1->2)-alpha-D-Man-(1->3)-[alpha-D-Man-(1->6)]-alpha-D-Man-(1->6)]-beta-D-Man-(1->4)-beta-D-GlcNAc-(1->4)-alpha-D-GlcNAc-diphospho-di-trans,poly-cis-dolichol + a di-trans,poly-cis-dolichyl phosphate + H(+) [RHEA:29535]
Member: dolichyl-P-Glc:Glc2Man9GlcNAc2-PP-dolichol alpha-1,2-glucosyltransferase (EC 2.4.1.256). Genes: C2857_002817 (A0A7U3Q2X1)
  an alpha-D-Glc-(1->3)-alpha-D-Glc-(1->3)-alpha-D-Man-(1->2)-alpha-D-Man-(1->2)-alpha-D-Man-(1->3)-[alpha-D-Man-(1->2)-alpha-D-Man-(1->3)-[alpha-D-Man-(1->2)-alpha-D-Man-(1->6)]-alpha-D-Man-(1->6)]-beta-D-Man-(1->4)-beta-D-GlcNAc-(1->4)-alpha-D-GlcNAc-diphospho-di-trans,poly-cis-dolichol + a di-trans,poly-cis-dolichyl beta-D-glucosyl phosphate = a alpha-D-Glc-(1->2)-alpha-D-Glc-(1->3)-alpha-D-Glc-(1->3)-alpha-D-Man-(1->2)-alpha-D-Man-(1->2)-alpha-D-Man-(1->3)-[alpha-D-Man-(1->2)-alpha-D-Man-(1->3)-[alpha-D-Man-(1->2)-alpha-D-Man-(1->6)]-alpha-D-Man-(1->6)]-beta-D-Man-(1->4)-beta-D-GlcNAc-(1->4)-alpha-D-GlcNAc-diphospho-di-trans,poly-cis-dolichol + a di-trans,poly-cis-dolichyl phosphate + H(+) [RHEA:29543]
Member: dolichyl-P-Glc:Glc1Man9GlcNAc2-PP-dolichol alpha-1,3-glucosyltransferase (EC 2.4.1.265). Genes: ALG8 (C2857_001680, A0A7S9PTB4)
  an alpha-D-Glc-(1->3)-alpha-D-Man-(1->2)-alpha-D-Man-(1->2)-alpha-D-Man-(1->3)-[alpha-D-Man-(1->2)-alpha-D-Man-(1->3)-[alpha-D-Man-(1->2)-alpha-D-Man-(1->6)]-alpha-D-Man-(1->6)]-beta-D-Man-(1->4)-beta-D-GlcNAc-(1->4)-alpha-D-GlcNAc-diphospho-di-trans,poly-cis-dolichol + a di-trans,poly-cis-dolichyl beta-D-glucosyl phosphate = an alpha-D-Glc-(1->3)-alpha-D-Glc-(1->3)-alpha-D-Man-(1->2)-alpha-D-Man-(1->2)-alpha-D-Man-(1->3)-[alpha-D-Man-(1->2)-alpha-D-Man-(1->3)-[alpha-D-Man-(1->2)-alpha-D-Man-(1->6)]-alpha-D-Man-(1->6)]-beta-D-Man-(1->4)-beta-D-GlcNAc-(1->4)-alpha-D-GlcNAc-diphospho-di-trans,poly-cis-dolichol + a di-trans,poly-cis-dolichyl phosphate + H(+) [RHEA:31307]
Member: ditrans,polycis-polyprenyl diphosphate synthase [(2E,6E)-farnesyl diphosphate specific] (EC 2.5.1.87). Genes: C2857_003810 (A0A7S9KSJ0)
  n isopentenyl diphosphate + (2E,6E)-farnesyl diphosphate = a di-trans,poly-cis-polyprenyl diphosphate + n diphosphate [RHEA:53008]
Member: dolichyl-phosphate-mannose--protein mannosyltransferase (EC 2.4.1.109). Genes: C2857_002015 (A0A7S9KRN2)
  a di-trans,poly-cis-dolichyl beta-D-mannosyl phosphate + L-threonyl-[protein] = 3-O-(alpha-D-mannosyl)-L-threonyl-[protein] + a di-trans,poly-cis-dolichyl phosphate + H(+) [RHEA:53396]
  a di-trans,poly-cis-dolichyl beta-D-mannosyl phosphate + L-seryl-[protein] = 3-O-(alpha-D-mannosyl)-L-seryl-[protein] + a di-trans,poly-cis-dolichyl phosphate + H(+) [RHEA:17377]
Member: mannosyl-oligosaccharide 1,2-alpha-mannosidase (EC 3.2.1.113). Genes: C2857_000511 (A0A7S9PRM3), C2857_002034 (A0A7S9PV75), C2857_002638 (A0A7U3Q086)
  N(4)-(alpha-D-Man-(1->2)-alpha-D-Man-(1->2)-alpha-D-Man-(1->3)-[alpha-D-Man-(1->2)-alpha-D-Man-(1->3)-[alpha-D-Man-(1->2)-alpha-D-Man-(1->6)]-alpha-D-Man-(1->6)]-beta-D-Man-(1->4)-beta-D-GlcNAc-(1->4)-beta-D-GlcNAc)-L-asparaginyl-[protein] (N-glucan mannose isomer 9A1,2,3B1,2,3) + 4 H2O = N(4)-(alpha-D-Man-(1->3)-[alpha-D-Man-(1->3)-[alpha-D-Man-(1->6)]-alpha-D-Man-(1->6)]-beta-D-Man-(1->4)-beta-D-GlcNAc-(1->4)-beta-D-GlcNAc)-L-asparaginyl-[protein] (N-glucan mannose isomer 5A1,2) + 4 beta-D-mannose [RHEA:56008]
  N(4)-(alpha-D-Man-(1->2)-alpha-D-Man-(1->2)-alpha-D-Man-(1->3)-[alpha-D-Man-(1->3)-[alpha-D-Man-(1->2)-alpha-D-Man-(1->6)]-alpha-D-Man-(1->6)]-beta-D-Man-(1->4)-beta-D-GlcNAc-(1->4)-beta-D-GlcNAc)-L-asparaginyl-[protein] (N-glucan mannose isomer 8A1,2,3B1,3) + 3 H2O = N(4)-(alpha-D-Man-(1->3)-[alpha-D-Man-(1->3)-[alpha-D-Man-(1->6)]-alpha-D-Man-(1->6)]-beta-D-Man-(1->4)-beta-D-GlcNAc-(1->4)-beta-D-GlcNAc)-L-asparaginyl-[protein] (N-glucan mannose isomer 5A1,2) + 3 beta-D-mannose [RHEA:56028]
Member: polyprenal reductase (EC 1.3.1.94). Genes: C2857_005443 (A0A7S9KST5)
  a di-trans,poly-cis-dolichal + NADP(+) = a di-trans,poly-cis-polyprenal + NADPH + H(+) [RHEA:80727]
Other members. Genes: C2857_003376 (A0A7S9KK89), C2857_006724 (A0A7S9KLU2), C2857_007852 (A0A7S9KMU0), C2857_004724 (A0A7S9KP75), C2857_006240 (A0A7S9KQ02), C2857_007777 (A0A7S9KR21), C2857_007692 (A0A7S9KR23), C2857_004738 (A0A7S9KSJ1), C2857_005207 (A0A7S9KSL8), C2857_005548 (A0A7S9PS87), C2857_005645 (A0A7S9PW28), C2857_005024 (A0A7U3Q1Y9), C2857_003437 (A0A7U3SN87)

Pathway: protein glycosylation (protein modification) in Epichloe festucae Fl1.
